Phagosome - Panthera leo (lion)
KEGG pathway plez04145
Organism: Panthera leo (lion) (Eukaryotes > Animals > Mammals > Carnivora)
Genes are placed on KEGG's reference pathway by orthology. The organism may not use every step.
Class: Cellular Processes > Transport and catabolism

Phagocytosis is the process of taking in relatively large particles by a cell, and is a central mechanism in the tissue remodeling, inflammation, and defense against infectious agents. A phagosome is formed when the specific receptors on the phagocyte surface recognize ligands on the particle surface. After formation, nascent phagosomes progressively acquire digestive characteristics. This maturation of phagosomes involves regulated interaction with the other membrane organelles, including recycling endosomes, late endosomes and lysosomes. The fusion of phagosomes and lysosomes releases toxic products that kill most bacteria and degrade them into fragments. However, some bacteria have strategies to escape the bactericidal mechanisms associated with phagocytosis and survive within host phagocytes.

[Interactions and regulation (reference wiring, genes placed by orthology)]
* The complex of EEA1 + RAB5A/RAB5B/RAB5C binds PIK3C3.
* The complex of DYNC1H1 group (DYNC1H1, DYNC2H1, DYNC1I1, DYNC1I2, DYNC1LI2, DYNC1LI1) + RAB7A/RAB7B + RILP binds the complex of TUBAL3 group (TUBAL3, TUBA8, TUBA1B, TUBA1A, 122203239 [TUBA], 122203374 [TUBA], 122212069 [TUBA], 122222973 [TUBA], 122224508 [TUBA], 122226664 [TUBA]) + TUBB6 group (TUBB6, TUBB4B, TUBB4A, TUBB1, TUBB2B, TUBB, 122207771 [TUBB], 122219617 [TUBB]).
* TUBAL3 group binds TUBB6 group.

[Genes]
* PIK3C3 (122204111): phosphatidylinositol 3-kinase [K00914; EC 2.7.1.137]
* PIKFYVE (122226564): 1-phosphatidylinositol-3-phosphate 5-kinase [K00921; EC 2.7.1.150]
* PIK3CA (122198690): phosphatidylinositol-4,5-bisphosphate 3-kinase catalytic subunit alpha/beta/delta [K00922; EC 2.7.1.153]
* PIK3CD (122227659): phosphatidylinositol-4,5-bisphosphate 3-kinase catalytic subunit alpha/beta/delta [K00922; EC 2.7.1.153]
* PIK3CB (122229483): phosphatidylinositol-4,5-bisphosphate 3-kinase catalytic subunit alpha/beta/delta [K00922; EC 2.7.1.153]
* ALPL (122227290): alkaline phosphatase [K01077; EC 3.1.3.1]
* ALPI (122228368): alkaline phosphatase [K01077; EC 3.1.3.1]
* 122221283: cathepsin G [K01319; EC 3.4.21.20]
* 122213659: leukocyte elastase [K01327; EC 3.4.21.37]
* CTSB (122217689): cathepsin B [K01363; EC 3.4.22.1]
* 122204808: procathepsin L-like [K01365; EC 3.4.22.15]
* 122204813: procathepsin L-like [K01365; EC 3.4.22.15]
* CTSS (122228677): cathepsin S [K01368; EC 3.4.22.27]
* CTSK (122228682): cathepsin K [K01371; EC 3.4.22.38]
* CTSD (122200441): cathepsin D [K01379; EC 3.4.23.5]
* MMP8 (122200366): matrix metalloproteinase-8 (neutrophil collagenase) [K01402; EC 3.4.24.34]
* DNM1 (122204969): dynamin 1/3 [K01528; EC 3.6.5.5]
* DNM3 (122211596): dynamin 1/3 [K01528; EC 3.6.5.5]
* ATP6V1H (122211106): V-type H+-transporting ATPase subunit H [K02144]
* ATP6V1A (122198782): V-type H+-transporting ATPase subunit A [K02145; EC 7.1.2.2]
* ATP6V0D1 (122207617): V-type H+-transporting ATPase subunit d [K02146]
* ATP6V0D2 (122210781): V-type H+-transporting ATPase subunit d [K02146]
* ATP6V1B1 (122216178): V-type H+-transporting ATPase subunit B [K02147]
* ATP6V1B2 (122217549): V-type H+-transporting ATPase subunit B [K02147]
* ATP6V1C1 (122210680): V-type H+-transporting ATPase subunit C [K02148]
* ATP6V1C2 (122216621): V-type H+-transporting ATPase subunit C [K02148]
* ATP6V1D (122222847): V-type H+-transporting ATPase subunit D [K02149]
* ATP6V1E2 (122216016): V-type H+-transporting ATPase subunit E [K02150]
* ATP6V1E1 (122224061): V-type H+-transporting ATPase subunit E [K02150]
* ATP6V1F (122211033): V-type H+-transporting ATPase subunit F [K02151]
* ATP6V1G1 (122205013): V-type H+-transporting ATPase subunit G [K02152]
* ATP6V1G3 (122211865): V-type H+-transporting ATPase subunit G [K02152]
* ATP6V1G2 (122219681): V-type H+-transporting ATPase subunit G [K02152]
* ATP6V0E2 (122212976): V-type H+-transporting ATPase subunit e [K02153]
* ATP6V0E1 (122224551): V-type H+-transporting ATPase subunit e [K02153]
* TCIRG1 (122199605): V-type H+-transporting ATPase subunit a [K02154]
* ATP6V0A2 (122203301): V-type H+-transporting ATPase subunit a [K02154]
* ATP6V0A1 (122207154): V-type H+-transporting ATPase subunit a [K02154]
* ATP6V0A4 (122212205): V-type H+-transporting ATPase subunit a [K02154]
* ATP6V0C (122209920): V-type H+-transporting ATPase 16kDa proteolipid subunit [K02155]
* PIK3R2 (122214173): phosphoinositide-3-kinase regulatory subunit alpha/beta/delta [K02649]
* PIK3R1 (122220865): phosphoinositide-3-kinase regulatory subunit alpha/beta/delta [K02649]
* 122226940: phosphoinositide-3-kinase regulatory subunit alpha/beta/delta [K02649]
* ATP6V0B (122227972): V-type H+-transporting ATPase 21kDa proteolipid subunit [K03661]
* 122213849: complement C3-like [K03990]
* MBL2 (122202220): mannose-binding lectin [K03991]
* CR1L (122212424): complement component (3b/4b) receptor 1 [K04011]
* CD14 (122218727): monocyte differentiation antigen CD14 [K04391]
* RAC1 (122210076): Ras-related C3 botulinum toxin substrate 1 [K04392]
* DCTN1 (122216219): (RefSeq) dynactin subunit 1 isoform X1 [K04648]
* THBS3 (122212299): thrombospondin 2/3/4/5 [K04659]
* COMP (122214205): thrombospondin 2/3/4/5 [K04659]
* THBS2 (122220609): thrombospondin 2/3/4/5 [K04659]
* THBS4 (122222073): thrombospondin 2/3/4/5 [K04659]
* CFTR (122210280): cystic fibrosis transmembrane conductance regulator [K05031; EC 5.6.1.6]
* TLR1 (122218317): toll-like receptor 1 [K05398]
* TAP1 (122219752): ATP-binding cassette, subfamily B (MDR/TAP), member 2 [K05653; EC 7.4.2.14]
* TAP2 (122219751): ATP-binding cassette, subfamily B (MDR/TAP), member 3 [K05654; EC 7.4.2.14]
* ACTG1 (122206094): (RefSeq) actin, cytoplasmic 2 [K05692]
* ACTB (122209443): (RefSeq) actin, cytoplasmic 1 [K05692]
* ITGB1 (122224037): integrin beta 1 [K05719]
* SYK (122205142): spleen tyrosine kinase [K05855; EC 2.7.10.2]
* CD36 (122206880): CD36 antigen [K06259]
* 122209447: integrin alpha M [K06461]
* 122211825: low affinity immunoglobulin gamma Fc receptor III [K06463]
* ITGB2 (122229655): integrin beta 2 [K06464]
* ITGA2 (122226642): integrin alpha 2 [K06481]
* ITGA5 (122224640): integrin alpha 5 [K06484]
* ITGAV (122226366): integrin alpha V [K06487]
* 122205880: integrin beta-3-like [K06493]
* 122212794: integrin beta-3 [K06493]
* 122212796: integrin beta-3-like [K06493]
* CD63 (122224657): CD63 antigen [K06497]
* FCGR1A (122228619): high affinity immunoglobulin gamma Fc receptor I [K06498]
* FCAR (122208805): CD89 antigen [K06513]
* LAMP1 (122215383): lysosomal-associated membrane protein 1/2 [K06528]
* MSR1 (122217432): macrophage scavenger receptor 1 [K06558]
* MRC2 (122205889): mannose receptor, C type [K06560]
* MRC1 (122223917): mannose receptor, C type [K06560]
* PLA2R1 (122226168): mannose receptor, C type [K06560]
* CD209 (122213290): C-type lectin domain family 4 member L/M [K06563]
* ITGB5 (122229678): integrin beta 5 [K06588]
* 122219667: DLA class I histocompatibility antigen, A9/A9 alpha chain-like [K06751]
* 122219668: DLA class I histocompatibility antigen, A9/A9 alpha chain-like [K06751]
* 122219678: class I histocompatibility antigen, Gogo-B*0103 alpha chain-like isoform X1 [K06751]
* 122222684: immunoglobulin heavy chain [K06856]
* 122198606: protein transport protein SEC61 subunit gamma and related proteins [K07342]
* SEC61G (122205579): protein transport protein SEC61 subunit gamma and related proteins [K07342]
* 122203239: tubulin alpha-3 chain [K07374]
* 122203374: tubulin alpha-3 chain [K07374]
* 122212069: tubulin alpha-8 chain [K07374]
* 122222973: tubulin alpha-1A chain-like [K07374]
* TUBAL3 (122223820): (RefSeq) tubulin alpha chain-like 3 isoform X1 [K07374]
* TUBA8 (122224053): (RefSeq) tubulin alpha-8 chain [K07374]
* TUBA1B (122224506): (RefSeq) tubulin alpha-1B chain [K07374]
* TUBA1A (122224507): (RefSeq) tubulin alpha-1A chain [K07374]
* 122224508: LOW QUALITY PROTEIN: tubulin alpha-1C chain-like [K07374]
* 122226664: tubulin alpha-4A chain isoform X1 [K07374]
* TUBB6 (122203318): (RefSeq) tubulin beta-6 chain isoform X1 [K07375]
* TUBB4B (122204656): (RefSeq) tubulin beta-4B chain [K07375]
* 122207771: uncharacterized protein LOC122207771 [K07375]
* TUBB4A (122213844): (RefSeq) tubulin beta-4A chain [K07375]
* TUBB1 (122215352): (RefSeq) tubulin beta-1 chain [K07375]
* TUBB2B (122219616): (RefSeq) tubulin beta-2B chain [K07375]
* 122219617: tubulin beta-2A chain [K07375]
* TUBB (122219655): (RefSeq) tubulin beta chain [K07375]
* RAC2 (122225095): Ras-related C3 botulinum toxin substrate 2 [K07860]
* RAB27A (122222013): Ras-related protein Rab-27A [K07885]
* RAB27B (122203834): Ras-related protein Rab-27B [K07886]
* RAB5A (122198735): Ras-related protein Rab-5A [K07887]
* RAB5B (122224674): Ras-related protein Rab-5B [K07888]
* RAB5C (122205930): Ras-related protein Rab-5C [K07889]
* RAB7A (122204658): Ras-related protein Rab-7A [K07897; EC 3.6.5.2]
* RAB7B (122212167): Ras-related protein Rab-7B [K07898]
* 122207957: cytochrome b-245, alpha polypeptide [K08009]
* NCF2 (122211820): neutrophil cytosolic factor 2 [K08010]
* NCF1 (122209814): neutrophil cytosolic factor 1 [K08011]
* NCF4 (122225083): neutrophil cytosolic factor 4 [K08012]
* CANX (122216174): calnexin [K08054]
* CALR (122214022): calreticulin [K08057]
* PIK3R4 (122229406): phosphoinositide-3-kinase, regulatory subunit 4 [K08333; EC 2.7.11.1]
* BECN1 (122206320): beclin [K08334]
* BECN2 (122212454): beclin [K08334]
* ATG12 (122216514): ubiquitin-like protein ATG12 [K08336]
* ATG7 (122203797): ubiquitin-like modifier-activating enzyme ATG7 [K08337]
* ATG5 (122220227): autophagy-related protein 5 [K08339]
* GABARAP (122206625): GABA(A) receptor-associated protein [K08341]
* GABARAPL2 (122207785): GABA(A) receptor-associated protein [K08341]
* GABARAPL1 (122224239): GABA(A) receptor-associated protein [K08341]
* ATG4D (122213959): cysteine protease ATG4 [K08342; EC 3.4.22.-]
* ATG4B (122226905): cysteine protease ATG4 [K08342; EC 3.4.22.-]
* ATG4C (122227477): cysteine protease ATG4 [K08342; EC 3.4.22.-]
* ATG3 (122229392): ubiquitin-like-conjugating enzyme ATG3 [K08343]
* STX7 (122220389): syntaxin 7 [K08488]
* STX18 (122218626): syntaxin 18 [K08492]
* SNAP23 (122222148): synaptosomal-associated protein 23 [K08508]
* 122218102: vesicle-associated membrane protein 7 [K08515]
* SEC22B (122228568): vesicle transport protein SEC22 [K08517]
* OLR1 (122224237): oxidised low-density lipoprotein receptor 1 [K08763]
* SEC61B (122205179): protein transport protein SEC61 subunit beta [K09481]
* 122201978: pulmonary surfactant-associated protein A [K10067]
* SFTPD (122202394): pulmonary surfactant-associated protein D [K10068]
* CLEC7A (122224236): C-type lectin domain family 7 member A [K10074]
* M6PR (122224214): cation-dependent mannose-6-phosphate receptor [K10089]
* FCN3 (122228606): ficolin [K10104]
* TLR2 (122217778): toll-like receptor 2 [K10159]
* TLR4 (122204854): toll-like receptor 4 [K10160]
* TLR6 (122218315): toll-like receptor 6 [K10169]
* DYNC1H1 (122223142): (RefSeq) cytoplasmic dynein 1 heavy chain 1 [K10413]
* DYNC2H1 (122200864): (RefSeq) cytoplasmic dynein 2 heavy chain 1 isoform X1 [K10414]
* DYNC1I1 (122207884): (RefSeq) cytoplasmic dynein 1 intermediate chain 1 isoform X1 [K10415]
* DYNC1I2 (122226239): (RefSeq) cytoplasmic dynein 1 intermediate chain 2 isoform X1 [K10415]
* DYNC1LI2 (122209098): (RefSeq) cytoplasmic dynein 1 light intermediate chain 2 isoform X1 [K10416]
* DYNC1LI1 (122229667): (RefSeq) cytoplasmic dynein 1 light intermediate chain 1 [K10416]
* DYNC2LI1 (122215992): (RefSeq) cytoplasmic dynein 2 light intermediate chain 1 [K10417]
* 122202792: LOW QUALITY PROTEIN: dynein light chain 1, cytoplasmic-like [K10418]
* DYNLL1 (122203874): (RefSeq) dynein light chain 1, cytoplasmic [K10418]
* DYNLL2 (122207151): (RefSeq) dynein light chain 2, cytoplasmic [K10418]
* DYNLRB2 (122207685): (RefSeq) dynein light chain roadblock-type 2 [K10419]
* DYNLRB1 (122215639): (RefSeq) dynein light chain roadblock-type 1 isoform X1 [K10419]
* 122209347: LOW QUALITY PROTEIN: dynein light chain Tctex-type 3-like [K10420]
* DYNLT1 (122220543): (RefSeq) dynein light chain Tctex-type 1 [K10420]
* DCTN2 (122224738): (RefSeq) dynactin subunit 2 isoform X1 [K10424]
* DCTN3 (122205174): (RefSeq) dynactin subunit 3 isoform X1 [K10425]
* DCTN4 (122226231): (RefSeq) dynactin subunit 4 [K10426]
* DCTN5 (122209339): (RefSeq) dynactin subunit 5 isoform X1 [K10427]
* DCTN6 (122217462): (RefSeq) dynactin subunit 6 isoform X1 [K10428]
* MAP1LC3B (122207664): (RefSeq) microtubule-associated proteins 1A/1B light chain 3B [K10435]
* 122211796: microtubule-associated proteins 1A/1B light chain 3C-like [K10435]
* MAP1LC3C (122211817): (RefSeq) microtubule-associated proteins 1A/1B light chain 3C [K10435]
* MAP1LC3A (122215638): (RefSeq) microtubule-associated proteins 1A/1B light chain 3A [K10435]
* 122221701: microtubule-associated proteins 1A/1B light chain 3B-like [K10435]
* MPO (122206099): myeloperoxidase [K10789; EC 1.11.2.2]
* SEC61A1 (122204767): protein transport protein SEC61 subunit alpha [K10956]
* SEC61A2 (122223861): protein transport protein SEC61 subunit alpha [K10956]
* ANPEP (122221114): aminopeptidase N [K11140; EC 3.4.11.2]
* HGS (122206105): hepatocyte growth factor-regulated tyrosine kinase substrate [K12182]
* EEA1 (122224914): early endosome antigen 1 [K12478]
* 122211950: low affinity immunoglobulin gamma Fc receptor II-b [K12560]
* NOS1 (122203491): nitric-oxide synthase, brain [K13240; EC 1.14.13.39]
* STX4 (122210093): syntaxin 4 [K13502]
* VAMP2 (122206135): vesicle-associated membrane protein 2 [K13504]
* VAMP3 (122226349): vesicle-associated membrane protein 3 [K13505]
* STX12 (122226879): syntaxin 12/13 [K13813]
* CORO1A (122209880): (RefSeq) coronin-1A isoform X1 [K13882]
* RILP (122206305): Rab-interacting lysosomal protein [K13883]
* MARCO (122228850): macrophage receptor with collagenous structure [K13884]
* SCARB1 (122204165): scavenger receptor class B, member 1 [K13885]
* LYZ (122223672): lysozyme C [K13915; EC 3.2.1.17]
* 122225640: lysozyme C [K13915; EC 3.2.1.17]
* ACTR1A (122202033): (RefSeq) alpha-centractin [K16575]
* ACTR1B (122215970): (RefSeq) beta-centractin isoform X1 [K16575]
* ACTR10 (122222764): (RefSeq) actin-related protein 10 isoform X1 [K16576]
* THBS1 (122222202): thrombospondin 1 [K16857]
* LTF (122214265): lactotransferrin [K17283; EC 3.4.21.-]
* ATG16L1 (122226796): autophagy-related protein 16-1 [K17890]
* RUBCN (122229446): run domain Beclin-1 interacting and cysteine-rich containing protein [K19330]
* RABGEF1 (122210354): Rab5 GDP/GTP exchange factor [K20131]
* OSBPL1A (122202965): oxysterol-binding protein-related protein 1/2 [K20174]
* OSBPL2 (122215328): oxysterol-binding protein-related protein 1/2 [K20174]
* VPS11 (122200098): vacuolar protein sorting-associated protein 11 [K20179]
* VPS16 (122215748): vacuolar protein sorting-associated protein 16 [K20180]
* VPS18 (122222174): vacuolar protein sorting-associated protein 18 [K20181]
* VPS33A (122203030): vacuolar protein sorting-associated protein 33A [K20182]
* VPS39 (122222139): Vam6/Vps39-like protein vacuolar protein sorting-associated protein 39 [K20183]
* VPS41 (122205982): vacuolar protein sorting-associated protein 41 [K20184]
* MON1B (122207952): vacuolar fusion protein MON1 [K20195]
* MON1A (122214365): vacuolar fusion protein MON1 [K20195]
* ATG16L2 (122201068): autophagy-related protein 16-2 [K20868]
* 122205305: neutrophil gelatinase-associated lipocalin-like isoform X1 [K21129]
* UVRAG (122199240): UV radiation resistance-associated gene protein [K21249]
* HVCN1 (122204187): voltage-gated hydrogen channel 1 [K22644]
* DNM2 (122213966): dynamin 2 [K23484; EC 3.6.5.5]
* 122215559: bactericidal permeability-increasing protein [K25374]
* TIMD4 (122225586): T-cell immunoglobulin and mucin domain-containing protein 4 [K26936]
* CCZ1 (122209595): vacuolar fusion protein CCZ1, animal type [K27045]
* GAPVD1 (122205626): GTPase-activating protein and VPS9 domain-containing protein 1 [K27566]
